Pathway: Glycerolipid metabolism - Agarivorans sp. OAG1
KEGG pathway agar00561
Organism: Agarivorans sp. OAG1 (Prokaryotes > Bacteria > other Gammaproteobacteria > Agarivorans)
The steps and any description are KEGG's general ones. This genome's genes are matched to them by orthology.
Class: Metabolism > Lipid metabolism

[Reactions]
sn-Glycerol 3-phosphate => 1-Acyl-sn-glycerol 3-phosphate. sn-Glycerol 3-phosphate + Acyl-CoA <=> 1-Acyl-sn-glycerol 3-phosphate + CoA (R00851, EC 2.3.1.15). Catalysed by glycerol-3-phosphate O-acyltransferase: plsB (OAG1_03350).
1-Acyl-sn-glycerol 3-phosphate => Phosphatidate. Phosphatidate + CoA <=> 1-Acyl-sn-glycerol 3-phosphate + Acyl-CoA (R02241, EC 2.3.1.51). Catalysed by 1-acyl-sn-glycerol-3-phosphate acyltransferase: plsC (OAG1_07410), OAG1_08360.
Glycerol => sn-Glycerol 3-phosphate. ATP + Glycerol <=> ADP + sn-Glycerol 3-phosphate (R00847, EC 2.7.1.30). Catalysed by glycerol kinase: glpK (OAG1_02270).
Acyl phosphate + sn-Glycerol 3-phosphate => 1-Acyl-sn-glycerol 3-phosphate. Acyl phosphate + sn-Glycerol 3-phosphate <=> 1-Acyl-sn-glycerol 3-phosphate + Orthophosphate (R12241, EC 2.3.1.275). Catalysed by acyl phosphate:glycerol-3-phosphate acyltransferase: plsY (OAG1_07170).
Digalactosyl-diacylglycerol => 1,2-Diacyl-3-beta-D-galactosyl-sn-glycerol. Digalactosyl-diacylglycerol + H2O <=> 1,2-Diacyl-3-beta-D-galactosyl-sn-glycerol + D-Galactose (R04470, EC 3.2.1.22). Catalysed by alpha-galactosidase: OAG1_14630, OAG1_18700, rafA (OAG1_33830).
Glycerol <=> Glycerone. Glycerol + NAD+ <=> Glycerone + NADH + H+ (R01034, EC 1.1.1.6). Catalysed by glycerol dehydrogenase: gldA (OAG1_33570).
Glycerone => Glycerone phosphate. ATP + Glycerone <=> ADP + Glycerone phosphate (R01011, EC 2.7.1.29). Catalysed by glycerone kinase: OAG1_33580.
D-Glycerate => 2-Phospho-D-glycerate. D-Glycerate + ATP <=> 2-Phospho-D-glycerate + ADP (R08572, EC 2.7.1.165). Catalysed by glycerate 2-kinase: glxK (OAG1_37960).
Acyl-[acyl-carrier protein] => Acyl phosphate. Acyl-[acyl-carrier protein] + Orthophosphate <=> Acyl phosphate + Acyl-carrier protein (R12240, EC 2.3.1.274). Catalysed by phosphate acyltransferase: plsX (OAG1_19630).
